One subsystem of Path2Models BMID000000140564, a genome-scale metabolic model of Phytophthora infestans (strain T30-4): 9 reactions and 15 genes.
The model assigns no subsystems; reactions are grouped by the KEGG pathway of their KEGG reaction, so a group may be only a fragment of its pathway. Arrows are two-way because the pipeline did not curate directions.

1. R05916_c, EC 2.4.1.198
   UDP + MNXM9315 ⇌ UDP-N-acetyl-alpha-D-glucosamine(2-) + a 1-phosphatidyl-1D-myo-inositol  (intracellular)
   Genes: PITG_12588 or PITG_14562 or PITG_08012 or PITG_20211
   KEGG R05916

2. MNXR16366_i, EC 3.5.1.89
   H2O + MNXM9315 ⇌ acetate + MNXM7902  (intracellular)
   Genes: PITG_14810
   KEGG R05917

3. R05918_c, EC 2.3.-.-
   CoA + MNXM9282 ⇌ MNXM7902 + palmitoyl-CoA  (intracellular)
   Genes: PITG_01653
   KEGG R05918

4. R05919_c
   Dolichyl phosphate + MNXM9293 ⇌ Dolichyl phosphate D-mannose + MNXM9282  (intracellular)
   Genes: PITG_19310 or PITG_17126
   KEGG R05919

5. R05922_c, EC 2.4.1.-
   Dolichyl phosphate D-mannose + MNXM9301 ⇌ MNXM7903 + Dolichyl phosphate  (intracellular)
   Genes: PITG_18105
   KEGG R05922

6. MNXR60657_i
   sn-glycero-3-phosphoethanolamine zwitterion + MNXM7903 ⇌ MNXM13348 + 1,2-diacyl-sn-glycerol  (intracellular)
   Genes: PITG_02017 or PITG_01451
   KEGG R08107

7. MNXR59964_i, EC 2.7.-.-
   1,2-diacyl-sn-glycerol + MNXM9300 ⇌ sn-glycero-3-phosphoethanolamine zwitterion + MNXM9293  (intracellular)
   Genes: PITG_14765 or PITG_15015
   KEGG R05920

8. MNXR36357_i
   Dolichyl phosphate + MNXM9266 ⇌ Dolichyl phosphate D-mannose + MNXM7903  (intracellular)
   Genes: PITG_09751
   KEGG R07129

9. MNXR36237_i, EC 2.4.1.-
   Dolichyl phosphate + MNXM9301 ⇌ Dolichyl phosphate D-mannose + MNXM9300  (intracellular)
   Genes: PITG_13172
   KEGG R05921

Genes: PITG_12588, PITG_14562, PITG_08012, PITG_20211, PITG_19310, PITG_17126, PITG_02017, PITG_01451, PITG_14810, PITG_18105, PITG_14765, PITG_15015, PITG_01653, PITG_13172, PITG_09751

Subsystem: Glycosylphosphatidylinositol(GPI)-anchor biosynthesis